Organism: Danio rerio

Receptors in cell-cell communication lists:
1. pecam1: listed by CellChatDB; PECAM1 signalling; cell-cell contact; KEGG: mmu04514
2. [this ligand]: listed by CellChatDB; PECAM1 signalling; cell-cell contact; KEGG: mmu04514

Ligand: si:dkey-237i9.8